Organism: Dothistroma septosporum NZE10. Proteins placed by automatic annotation (unreviewed entries).

Member: ribonucleoside-diphosphate reductase (EC 1.17.4.1). Genes: DOTSEDRAFT_152571 (N1PMJ4)
  a 2'-deoxyribonucleoside 5'-diphosphate + [thioredoxin]-disulfide + H2O = a ribonucleoside 5'-diphosphate + [thioredoxin]-dithiol [RHEA:23252]

Pathway: DNA replication (genetic information processing) in Dothistroma septosporum NZE10.
